One subsystem of EMBL GEMs Salinicola socius SMB35, a genome-scale metabolic model of Salinicola socius SMB35: 192 reactions and 124 genes (part 1 of 2).
The model file names no subsystems; reactions are grouped by the subsystem or pathway that their identifiers have in BiGG, VMH, KEGG or MetaCyc, so a group may be only a fragment of its pathway.

1. 1,4-alpha-D-glucan transport via ABC system (periplasm)
   ATP [cytosol] + H2O [cytosol] + 1,4-alpha-D-glucan [periplasm] -> 1,4-alpha-D-glucan [cytosol] + ADP [cytosol] + H+ [cytosol] + Phosphate [cytosol]

2. 2-Acyl-sn-glycero-3-phosphoethanolamine (n-C12:0) transporter via facilitated diffusion (periplasm)
   2-Acyl-sn-glycero-3-phosphoethanolamine (n-C12:0) [periplasm] -> 2-Acyl-sn-glycero-3-phosphoethanolamine (n-C12:0) [cytosol]

3. 2-Acyl-sn-glycero-3-phosphoethanolamine (n-C14:0) transporter via facilitated diffusion (periplasm)
   2-Acyl-sn-glycero-3-phosphoethanolamine (n-C14:0) [periplasm] -> 2-Acyl-sn-glycero-3-phosphoethanolamine (n-C14:0) [cytosol]

4. 2-Acyl-sn-glycero-3-phosphoethanolamine (n-C14:1) transporter via facilitated diffusion (periplasm)
   2-Acyl-sn-glycero-3-phosphoethanolamine (n-C14:1) [periplasm] -> 2-Acyl-sn-glycero-3-phosphoethanolamine (n-C14:1) [cytosol]

5. 2-Acyl-sn-glycero-3-phosphoethanolamine (n-C16:0) transporter via facilitated diffusion (periplasm)
   2-Acyl-sn-glycero-3-phosphoethanolamine (n-C16:0) [periplasm] -> 2-Acyl-sn-glycero-3-phosphoethanolamine (n-C16:0) [cytosol]

6. 2-Acyl-sn-glycero-3-phosphoethanolamine (n-C16:1) transporter via facilitated diffusion (periplasm)
   2-Acyl-sn-glycero-3-phosphoethanolamine (n-C16:1) [periplasm] -> 2-Acyl-sn-glycero-3-phosphoethanolamine (n-C16:1) [cytosol]

7. 2-Acyl-sn-glycero-3-phosphoethanolamine (n-C18:0) transporter via facilitated diffusion (periplasm)
   2-Acyl-sn-glycero-3-phosphoethanolamine (n-C18:0) [periplasm] -> 2-Acyl-sn-glycero-3-phosphoethanolamine (n-C18:0) [cytosol]

8. 2-Acyl-sn-glycero-3-phosphoethanolamine (n-C18:1) transporter via facilitated diffusion (periplasm)
   2-Acyl-sn-glycero-3-phosphoethanolamine (n-C18:1) [periplasm] -> 2-Acyl-sn-glycero-3-phosphoethanolamine (n-C18:1) [cytosol]

9. 2-Acyl-sn-glycero-3-phosphoglycerol (n-C12:0) transporter via facilitated diffusion (periplasm)
   2-Acyl-sn-glycero-3-phosphoglycerol (n-C12:0) [periplasm] -> 2-Acyl-sn-glycero-3-phosphoglycerol (n-C12:0) [cytosol]

10. 2-Acyl-sn-glycero-3-phosphoglycerol (n-C14:0) transporter via facilitated diffusion (periplasm)
   2-Acyl-sn-glycero-3-phosphoglycerol (n-C14:0) [periplasm] -> 2-Acyl-sn-glycero-3-phosphoglycerol (n-C14:0) [cytosol]

11. 2-Acyl-sn-glycero-3-phosphoglycerol (n-C14:1) transporter via facilitated diffusion (periplasm)
   2-Acyl-sn-glycero-3-phosphoglycerol (n-C14:1) [periplasm] -> 2-Acyl-sn-glycero-3-phosphoglycerol (n-C14:1) [cytosol]

12. 2-Acyl-sn-glycero-3-phosphoglycerol (n-C16:0) transporter via facilitated diffusion (periplasm)
   2-Acyl-sn-glycero-3-phosphoglycerol (n-C16:0) [periplasm] -> 2-Acyl-sn-glycero-3-phosphoglycerol (n-C16:0) [cytosol]

13. 2-Acyl-sn-glycero-3-phosphoglycerol (n-C16:1) transporter via facilitated diffusion (periplasm)
   2-Acyl-sn-glycero-3-phosphoglycerol (n-C16:1) [periplasm] -> 2-Acyl-sn-glycero-3-phosphoglycerol (n-C16:1) [cytosol]

14. 2-Acyl-sn-glycero-3-phosphoglycerol (n-C18:0) transporter via facilitated diffusion (periplasm)
   2-Acyl-sn-glycero-3-phosphoglycerol (n-C18:0) [periplasm] -> 2-Acyl-sn-glycero-3-phosphoglycerol (n-C18:0) [cytosol]

15. 2-Acyl-sn-glycero-3-phosphoglycerol (n-C18:1) transporter via facilitated diffusion (periplasm)
   2-Acyl-sn-glycero-3-phosphoglycerol (n-C18:1) [periplasm] -> 2-Acyl-sn-glycero-3-phosphoglycerol (n-C18:1) [cytosol]

16. 2DHGLCNkt tpp
   H+ [periplasm] + 2-Dehydro-D-gluconate [periplasm] -> H+ [cytosol] + 2-Dehydro-D-gluconate [cytosol]

17. 3-hydroxypropionate transport via proton symport (periplasm)
   3-Hydroxypropanoate [cytosol] + H+ [cytosol] -> 3-Hydroxypropanoate [periplasm] + H+ [periplasm]

18. 4 hydroxyphenylacetate transport in via proton symport periplasm
   H+ [periplasm] + 4-Hydroxyphenylacetate [periplasm] -> H+ [cytosol] + 4-Hydroxyphenylacetate [cytosol]
   Genes: WP_075569922.1

19. 4-hydroxy-L-threonine transport
   H+ [periplasm] + 4-Hydroxy-L-threonine [periplasm] <-> 4-Hydroxy-L-threonine [cytosol] + H+ [cytosol]

20. 5-Dehydro-D-gluconate transport via proton symport, reversible (periplasm)
   5-Dehydro-D-gluconate [periplasm] + H+ [periplasm] <-> 5-Dehydro-D-gluconate [cytosol] + H+ [cytosol]
   Genes: WP_075569381.1

21. Acetoacetate transport via proton symport  (periplasm)
   Acetoacetate [periplasm] + H+ [periplasm] <-> Acetoacetate [cytosol] + H+ [cytosol]
   Genes: WP_075569264.1

22. Acetaldehyde reversible transport (periplasm)
   Acetaldehyde [periplasm] <-> Acetaldehyde [cytosol]
   Genes: none (spontaneous)

23. Cisaconitate transport periplasm
   Cis-Aconitate [periplasm] -> Cis-Aconitate [cytosol]

24. O-Acetyl-L-serine export via facilitated transport
   O-Acetyl-L-serine [cytosol] -> O-Acetyl-L-serine [periplasm]
   Genes: WP_075569434.1 or WP_075571456.1

25. Acetate reversible transport via proton symport (periplasm)
   Acetate [periplasm] + H+ [periplasm] <-> Acetate [cytosol] + H+ [cytosol]
   Genes: WP_075571476.1

26. Na+/Acetate symport (periplasm)
   Acetate [periplasm] + Sodium [periplasm] <-> Acetate [cytosol] + Sodium [cytosol]
   Genes: WP_075571476.1

27. Adenine transport via proton symport (reversible) (periplasm)
   Adenine [periplasm] + H+ [periplasm] <-> Adenine [cytosol] + H+ [cytosol]
   Genes: WP_075569970.1

28. Aminoimidazole riboside facilitated transport periplasm
   Aminoimidazole-riboside [periplasm] <-> Aminoimidazole-riboside [cytosol]

29. L-alanine transport via ABC system (periplasm)
   ATP [cytosol] + H2O [cytosol] + L-Alanine [periplasm] -> ADP [cytosol] + L-Alanine [cytosol] + H+ [cytosol] + Phosphate [cytosol]
   Genes: WP_075569809.1 and WP_075569810.1 and WP_075569811.1 and WP_075569812.1 and WP_075569813.1

30. D-alanyl-D-alanine (DalaDala) transport via ABC system (periplasm)
   ATP [cytosol] + H2O [cytosol] + D-Alanyl-D-alanine [periplasm] -> ADP [cytosol] + D-Alanyl-D-alanine [cytosol] + H+ [cytosol] + Phosphate [cytosol]
   Genes: WP_075571069.1 and WP_075571070.1 and WP_075571071.1 and WP_075571072.1 and WP_083941942.1

31. L-alanine transport in via sodium symport (periplasm)
   L-Alanine [periplasm] + Sodium [periplasm] -> L-Alanine [cytosol] + Sodium [cytosol]
   Genes: WP_075568475.1

32. Allantoin transport in via proton symport (periplasm)
   Allantoin [periplasm] + H+ [periplasm] <-> Allantoin [cytosol] + H+ [cytosol]
   Genes: WP_075569356.1

33. Arsenite efflux via ATP hydrolysis (periplasm), EC 3.6.3.16
   Arsenite [cytosol] + ATP [cytosol] + H2O [cytosol] -> ADP [cytosol] + H+ [cytosol] + Phosphate [cytosol] + Arsenite [periplasm]
   Genes: WP_075569161.1

34. Arsenate reversible transport via symport (periplasm)
   H+ [periplasm] + Arsenate [periplasm] <-> Arsenate [cytosol] + H+ [cytosol]

35. L-aspartate transport via ABC system (periplasm), EC 3.6.3.21
   ATP [cytosol] + H2O [cytosol] + L-Aspartate [periplasm] -> ADP [cytosol] + L-Aspartate [cytosol] + H+ [cytosol] + Phosphate [cytosol]
   Genes: WP_075568460.1 and WP_075568461.1 and WP_075568647.1 and WP_083941410.1

36. L-aspartate transport in via proton symport (periplasm)
   L-Aspartate [periplasm] + H+ [periplasm] -> L-Aspartate [cytosol] + H+ [cytosol]
   Genes: WP_075571273.1

37. Butyrate transport via proton symport, reversible (periplasm)
   Butyrate (n-C4:0) [periplasm] + H+ [periplasm] <-> Butyrate (n-C4:0) [cytosol] + H+ [cytosol]
   Genes: WP_075569264.1 or WP_075571476.1

38. Butyrate transport via sodium symport (periplasm)
   Butyrate (n-C4:0) [periplasm] + Sodium [periplasm] -> Butyrate (n-C4:0) [cytosol] + Sodium [cytosol]
   Genes: WP_075571476.1

39. L-Cysteinylglycine (Cys-Gly) transport via ABC system (periplasm)
   ATP [cytosol] + H2O [cytosol] + Cys-Gly [periplasm] -> ADP [cytosol] + Cys-Gly [cytosol] + H+ [cytosol] + Phosphate [cytosol]
   Genes: WP_075571069.1 and WP_075571070.1 and WP_075571071.1 and WP_075571072.1 and WP_083941942.1

40. Choline transport via ABC system (periplasm)
   ATP [cytosol] + H2O [cytosol] + Choline [periplasm] -> ADP [cytosol] + Choline [cytosol] + H+ [cytosol] + Phosphate [cytosol]
   Genes: WP_075569257.1 and WP_075569258.1 and WP_075569259.1 and WP_083941571.1

41. Choline transport via proton symport (periplasm)
   Choline [periplasm] + H+ [periplasm] -> Choline [cytosol] + H+ [cytosol]
   Genes: WP_075569796.1

42. Chitobiose transport via PEP:Pyr PTS (periplasm)
   Phosphoenolpyruvate [cytosol] + N,N'-diacetylchitobiose [periplasm] -> Diacetylchitobiose-6-phosphate [cytosol] + Pyruvate [cytosol]
   Genes: WP_075571203.1

43. Pyruvate reversible transport via proton symport (periplasm)
   H+ [periplasm] + Pyruvate [periplasm] <-> H+ [cytosol] + Pyruvate [cytosol]
   Genes: WP_075571476.1

44. Citrate transport out via proton antiport (periplasm)
   Citrate [cytosol] + H+ [periplasm] -> H+ [cytosol] + Citrate [periplasm]

45. CO2 transporter via diffusion (periplasm)
   CO2 [periplasm] <-> CO2 [cytosol]
   Genes: none (spontaneous)

46. D-carnitine outward transport (H+ antiport)
   D-Carnitine [periplasm] + H+ [periplasm] <-> D-Carnitine [cytosol] + H+ [cytosol]
   Genes: WP_075569329.1 or WP_075570327.1

47. L-carnitine outward transport (H+ antiport)
   L-Carnitine [periplasm] + H+ [periplasm] <-> L-Carnitine [cytosol] + H+ [cytosol]
   Genes: WP_075569329.1 or WP_075570327.1

48. Chromate transport via ABC system (periplasm)
   ATP [cytosol] + H2O [cytosol] + Chromate [periplasm] -> ADP [cytosol] + H+ [cytosol] + Phosphate [cytosol] + Chromate [cytosol]
   Genes: WP_075571172.1 and WP_075571173.1 and WP_075571174.1 and WP_083941954.1

49. Cytosine transport in via proton symport (periplasm)
   Cytosine [periplasm] + H+ [periplasm] -> Cytosine [cytosol] + H+ [cytosol]
   Genes: WP_075569881.1

50. Crotonobetaine transport via ABC system (periplasm)
   ATP [cytosol] + H2O [cytosol] + Crotonobetaine [periplasm] -> ADP [cytosol] + Crotonobetaine [cytosol] + H+ [cytosol] + Phosphate [cytosol]

51. Cronobetaine outward transport (H+ antiport)
   Crotonobetaine [periplasm] + H+ [periplasm] <-> Crotonobetaine [cytosol] + H+ [cytosol]
   Genes: WP_075569329.1 or WP_075570327.1

52. Cyanate transport via proton symport (periplasm)
   Cyanate [periplasm] + H+ [periplasm] -> Cyanate [cytosol] + H+ [cytosol]
   Genes: WP_075569419.1

53. D-cysteine uptake via ABC system (periplasm)
   ATP [cytosol] + H2O [cytosol] + D-Cysteine [periplasm] -> ADP [cytosol] + D-Cysteine [cytosol] + H+ [cytosol] + Phosphate [cytosol]

54. 2-dehydro-3-deoxy-D-gluconate transport via proton symport, reversible (periplasm)
   2-Dehydro-3-deoxy-D-gluconate [periplasm] + H+ [periplasm] <-> 2-Dehydro-3-deoxy-D-gluconate [cytosol] + H+ [cytosol]
   Genes: WP_075571214.1

55. Dihydroxyacetone transport via facilitated diffusion (periplasm)
   Dihydroxyacetone [periplasm] <-> Dihydroxyacetone [cytosol]

56. D-lactate transport via proton symport (periplasm)
   H+ [periplasm] + D-Lactate [periplasm] <-> H+ [cytosol] + D-Lactate [cytosol]
   Genes: WP_075571591.1

57. Ethanol reversible transport via diffusion (periplasm)
   Ethanol [periplasm] <-> Ethanol [cytosol]
   Genes: none (spontaneous)

58. Formaldehyde transport via diffusion (periplasm)
   Formaldehyde [periplasm] <-> Formaldehyde [cytosol]
   Genes: none (spontaneous)

59. Iron (II) transport via ABC system (GTP) (periplasm)
   GTP [cytosol] + H2O [cytosol] + Fe2+ [periplasm] -> Fe2+ [cytosol] + GDP [cytosol] + H+ [cytosol] + Phosphate [cytosol]
   Genes: WP_075569963.1

60. Iron (III) transport via ABC system (GTP) (periplasm)
   GTP [cytosol] + H2O [cytosol] + Fe3+ [periplasm] -> Fe3+ [cytosol] + GDP [cytosol] + H+ [cytosol] + Phosphate [cytosol]
   Genes: WP_075569963.1

61. Enterochelin transport2 via ABC system periplasm
   ATP [cytosol] + Enterochelin [cytosol] + H2O [cytosol] -> ADP [cytosol] + H+ [cytosol] + Phosphate [cytosol] + Enterochelin [periplasm]
   Genes: WP_083942081.1

62. Enterochelin transport (secretion)
   Enterochelin [cytosol] + H+ [periplasm] -> H+ [cytosol] + Enterochelin [periplasm]
   Genes: WP_075571583.1 or WP_083941962.1

63. Formamide transport
   Formamide [cytosol] <-> Formamide [periplasm]

64. D-fructuronate transport via proton symport, reversible (periplasm)
   D-Fructuronate [periplasm] + H+ [periplasm] <-> D-Fructuronate [cytosol] + H+ [cytosol]

65. Fumarate transport via proton symport (3 H) (periplasm)
   Fumarate [periplasm] + 3 H+ [periplasm] -> Fumarate [cytosol] + 3 H+ [cytosol]
   Genes: WP_075569429.1

66. Succinate:fumarate antiporter (periplasm)
   Succinate [cytosol] + Fumarate [periplasm] <-> Fumarate [cytosol] + Succinate [periplasm]
   Genes: WP_075569429.1

67. Tartrate/succinate antiporter (periplasm)
   Succinate [cytosol] + L-tartrate [periplasm] <-> L-tartrate [cytosol] + Succinate [periplasm]

68. Sn-glycerol-3-phosphocholine transport via ABC system (periplasm)
   ATP [cytosol] + H2O [cytosol] + Sn-Glycero-3-phosphocholine [periplasm] -> ADP [cytosol] + Sn-Glycero-3-phosphocholine [cytosol] + H+ [cytosol] + Phosphate [cytosol]
   Genes: (WP_075569613.1 and WP_075571074.1 and WP_075571075.1 and WP_083941944.1) or (WP_075571073.1 and WP_075571074.1 and WP_075571075.1 and WP_083941944.1)

69. Sn-glycerol-3-phosphoethanolamine transport via ABC system (periplasm)
   ATP [cytosol] + H2O [cytosol] + Sn-Glycero-3-phosphoethanolamine [periplasm] -> ADP [cytosol] + Sn-Glycero-3-phosphoethanolamine [cytosol] + H+ [cytosol] + Phosphate [cytosol]
   Genes: (WP_075569613.1 and WP_075571074.1 and WP_075571075.1 and WP_083941944.1) or (WP_075571073.1 and WP_075571074.1 and WP_075571075.1 and WP_083941944.1)

70. Sn-glycerol-3-phosphoglycerol transport via ABC system (periplasm)
   ATP [cytosol] + H2O [cytosol] + Glycerophosphoglycerol [periplasm] -> ADP [cytosol] + Glycerophosphoglycerol [cytosol] + H+ [cytosol] + Phosphate [cytosol]
   Genes: (WP_075569613.1 and WP_075571074.1 and WP_075571075.1 and WP_083941944.1) or (WP_075571073.1 and WP_075571074.1 and WP_075571075.1 and WP_083941944.1)

71. Sn-glycerol-3-phosphoethanolamine transport via ABC system (periplasm)
   ATP [cytosol] + H2O [cytosol] + Sn-Glycero-3-phospho-1-inositol [periplasm] -> ADP [cytosol] + Sn-Glycero-3-phospho-1-inositol [cytosol] + H+ [cytosol] + Phosphate [cytosol]
   Genes: (WP_075569613.1 and WP_075571074.1 and WP_075571075.1 and WP_083941944.1) or (WP_075571073.1 and WP_075571074.1 and WP_075571075.1 and WP_083941944.1)

72. Sn-glycerol-3-phosphoserine transport via ABC system (periplasm)
   ATP [cytosol] + H2O [cytosol] + Glycerophosphoserine [periplasm] -> ADP [cytosol] + Glycerophosphoserine [cytosol] + H+ [cytosol] + Phosphate [cytosol]
   Genes: (WP_075569613.1 and WP_075571074.1 and WP_075571075.1 and WP_083941944.1) or (WP_075571073.1 and WP_075571074.1 and WP_075571075.1 and WP_083941944.1)

73. L-galactonate transport via proton symport (periplasm)
   L-Galactonate [periplasm] + H+ [periplasm] -> L-Galactonate [cytosol] + H+ [cytosol]

74. D-galactonate transport via proton symport (periplasm)
   D-Galactonate [periplasm] + H+ [periplasm] -> D-Galactonate [cytosol] + H+ [cytosol]

75. D-galactarte transport via proton symport, reversible (periplasm)
   D-Galactarate [periplasm] + H+ [periplasm] <-> D-Galactarate [cytosol] + H+ [cytosol]

76. D-galacturonate transport via proton symport, reversible (periplasm)
   D-Galacturonate [periplasm] + H+ [periplasm] <-> D-Galacturonate [cytosol] + H+ [cytosol]
   Genes: WP_075570468.1

77. D-glucose transport via ABC system (periplasm), EC 3.6.3.17
   ATP [cytosol] + H2O [cytosol] + D-Glucose [periplasm] -> ADP [cytosol] + D-Glucose [cytosol] + H+ [cytosol] + Phosphate [cytosol]
   Genes: WP_075570067.1 and WP_075570068.1 and WP_075570069.1 and WP_075570070.1

78. D-gluconate transport via proton symport, reversible (periplasm)
   D-Gluconate [periplasm] + H+ [periplasm] <-> D-Gluconate [cytosol] + H+ [cytosol]
   Genes: WP_075569381.1 or WP_075570827.1 or WP_075571149.1

79. D-glucarate transport via proton symport, reversible (periplasm)
   D-Glucarate [periplasm] + H+ [periplasm] <-> D-Glucarate [cytosol] + H+ [cytosol]

80. D-glucose transport in via proton symport (periplasm)
   D-Glucose [periplasm] + H+ [periplasm] -> D-Glucose [cytosol] + H+ [cytosol]
   Genes: WP_075570481.1

81. D-glucuronate transport via proton symport, reversible (periplasm)
   D-Glucuronate [periplasm] + H+ [periplasm] <-> D-Glucuronate [cytosol] + H+ [cytosol]
   Genes: WP_075570468.1

82. L-glutamine transport via ABC system (periplasm), EC 3.6.3.21
   ATP [cytosol] + H2O [cytosol] + L-Glutamine [periplasm] -> ADP [cytosol] + L-Glutamine [cytosol] + H+ [cytosol] + Phosphate [cytosol]
   Genes: (WP_075568490.1 and WP_075568492.1) or (WP_075570044.1 and WP_075570045.1 and WP_083941445.1) or (WP_075569809.1 and WP_075569810.1 and WP_075569811.1 and WP_075569812.1 and WP_075569813.1)

83. L-glutamate transport via ABC system (periplasm), EC 3.6.3.21
   ATP [cytosol] + H2O [cytosol] + L-Glutamate [periplasm] -> ADP [cytosol] + L-Glutamate [cytosol] + H+ [cytosol] + Phosphate [cytosol]
   Genes: WP_075568460.1 and WP_075568461.1 and WP_075568647.1 and WP_083941410.1

84. L-glutamate transport via proton symport, reversible (periplasm)
   L-Glutamate [periplasm] + H+ [periplasm] <-> L-Glutamate [cytosol] + H+ [cytosol]
   Genes: WP_075571273.1

85. Na+/glutamate symport (periplasm)
   L-Glutamate [periplasm] + Sodium [periplasm] -> L-Glutamate [cytosol] + Sodium [cytosol]
   Genes: WP_075568277.1 or WP_075569399.1

86. Glycine betaine transport via ABC system (periplasm)
   ATP [cytosol] + H2O [cytosol] + Glycine betaine [periplasm] -> ADP [cytosol] + Glycine betaine [cytosol] + H+ [cytosol] + Phosphate [cytosol]
   Genes: (WP_075569257.1 and WP_083941571.1) or (WP_075569257.1 and WP_075569258.1 and WP_075569259.1 and WP_083941571.1)

87. Glycine betaine transport via proton symport (periplasm)
   Glycine betaine [periplasm] + H+ [periplasm] -> Glycine betaine [cytosol] + H+ [cytosol]
   Genes: WP_075569329.1

88. Sn-Glycerol 2-phosphate transport via ABC system (periplasm)
   ATP [cytosol] + H2O [cytosol] + Glycerol 2-phosphate [periplasm] -> ADP [cytosol] + Glycerol 2-phosphate [cytosol] + H+ [cytosol] + Phosphate [cytosol]
   Genes: WP_075571073.1 and WP_075571074.1 and WP_075571075.1 and WP_083941944.1

89. Sn-Glycerol 3-phosphate transport via ABC system (periplasm), EC 3.6.3.20
   ATP [cytosol] + H2O [cytosol] + Glycerol 3-phosphate [periplasm] -> ADP [cytosol] + Glycerol 3-phosphate [cytosol] + H+ [cytosol] + Phosphate [cytosol]
   Genes: (WP_075569613.1 and WP_075571074.1 and WP_075571075.1 and WP_083941944.1) or (WP_075571073.1 and WP_075571074.1 and WP_075571075.1 and WP_083941944.1)

90. Glycolate transport via proton symport, reversible (periplasm)
   Glycolate [periplasm] + H+ [periplasm] <-> Glycolate [cytosol] + H+ [cytosol]
   Genes: WP_075571591.1

91. Glycerol transport via channel (periplasm)
   Glycerol [cytosol] <-> Glycerol [periplasm]
   Genes: none (spontaneous)

92. Glycine transport in via sodium symport (periplasm)
   Glycine [periplasm] + Sodium [periplasm] -> Glycine [cytosol] + Sodium [cytosol]
   Genes: WP_075568475.1

93. H2O transport via diffusion (periplasm)
   H2O [periplasm] <-> H2O [cytosol]
   Genes: none (spontaneous)

94. 3-hydroxycinnamic acid transport via proton symport, reversible (periplasm)
   3-hydroxycinnamic acid [periplasm] + H+ [periplasm] <-> 3-hydroxycinnamic acid [cytosol] + H+ [cytosol]
   Genes: WP_075571374.1

95. Hexanoate transport via proton symport, reversible (periplasm)
   H+ [periplasm] + Hexanoate (n-C6:0) [periplasm] <-> H+ [cytosol] + Hexanoate (n-C6:0) [cytosol]
   Genes: WP_075569264.1

96. L-histidine transport via ABC system (periplasm), EC 3.6.3.21
   ATP [cytosol] + H2O [cytosol] + L-Histidine [periplasm] -> ADP [cytosol] + H+ [cytosol] + L-Histidine [cytosol] + Phosphate [cytosol]
   Genes: (WP_075568490.1 and WP_075568492.1) or (WP_075568460.1 and WP_075568461.1 and WP_075568647.1 and WP_083941410.1) or (WP_075569809.1 and WP_075569810.1 and WP_075569811.1 and WP_075569812.1 and WP_075569813.1)

97. L-homoserineserine efflux via proton symport
   L-Homoserine [cytosol] + H+ [periplasm] -> H+ [cytosol] + L-Homoserine [periplasm]
   Genes: WP_075568602.1 or WP_075570120.1 or WP_075570449.1

98. 3-(3-hydroxyphenyl)propionate transport via proton symport, reversible (periplasm)
   3-(3-hydroxy-phenyl)propionate [periplasm] + H+ [periplasm] <-> 3-(3-hydroxy-phenyl)propionate [cytosol] + H+ [cytosol]
   Genes: WP_075571374.1

99. ICITt kt
   H+ [periplasm] + Isocitrate [periplasm] <-> H+ [cytosol] + Isocitrate [cytosol]

100. L-idonate transport via proton symport, reversible (periplasm), EC 3.6.3
   H+ [periplasm] + L-Idonate [periplasm] <-> H+ [cytosol] + L-Idonate [cytosol]
   Genes: WP_075569381.1

101. L-isoleucine transport via ABC system (periplasm)
   ATP [cytosol] + H2O [cytosol] + L-Isoleucine [periplasm] -> ADP [cytosol] + H+ [cytosol] + L-Isoleucine [cytosol] + Phosphate [cytosol]
   Genes: (WP_075568460.1 and WP_075568461.1 and WP_075568647.1 and WP_083941410.1) or (WP_075571375.1 and WP_075571446.1 and WP_075571447.1 and WP_075571448.1 and WP_083942015.1)

102. Indole transport via proton symport, irreversible (periplasm)
   H+ [cytosol] + Indole [cytosol] -> H+ [periplasm] + Indole [periplasm]
   Genes: WP_075570466.1 or (WP_075570466.1 and WP_075570467.1) or (WP_075570466.1 and WP_075570467.1 and WP_075571247.1)

103. Na+/myo-inositol symporter (periplasm)
   Myo-Inositol [periplasm] + Sodium [periplasm] -> Myo-Inositol [cytosol] + Sodium [cytosol]
   Genes: WP_075569916.1

104. KDO(2)-lipid IV A transport via ABC system (periplasm)
   ATP [cytosol] + H2O [cytosol] + KDO(2)-lipid IV(A) [cytosol] -> ADP [cytosol] + H+ [cytosol] + Phosphate [cytosol] + KDO(2)-lipid IV(A) [periplasm]
   Genes: WP_075568454.1 or WP_075570645.1

105. L-alanyl-D-glutamate transport in via proton symport (periplasm)
   L-alanine-D-glutamate [periplasm] + H+ [periplasm] -> L-alanine-D-glutamate [cytosol] + H+ [cytosol]

Subsystem: Transport, Inner Membrane